Organism: Fragilariopsis cylindrus CCMP1102. Proteins placed by automatic annotation (unreviewed entries).

Other members. Genes: FRACYDRAFT_250931 (A0A1E7ENJ1), UBC1_1 (FRACYDRAFT_264832, A0A1E7EP26), FRACYDRAFT_212068 (A0A1E7EVM1), FRACYDRAFT_271074 (A0A1E7EWY2), FRACYDRAFT_241153 (A0A1E7F9T8), FRACYDRAFT_269181 (A0A1E7FAY2), FRACYDRAFT_239861 (A0A1E7FAY7), FRACYDRAFT_170432 (A0A1E7FC92), FRACYDRAFT_238658 (A0A1E7FD09), FRACYDRAFT_146297 (A0A1E7FD43), FRACYDRAFT_238709 (A0A1E7FEB1), FRACYDRAFT_136128 (A0A1E7FEG3), FRACYDRAFT_136399 (A0A1E7FF07), FRACYDRAFT_269083 (A0A1E7FF80), FRACYDRAFT_237857 (A0A1E7FGZ0), FRACYDRAFT_182511 (A0A1E7FNF4), FRACYDRAFT_139255 (A0A1E7FRU7), FRACYDRAFT_139218 (A0A1E7FRW4), FRACYDRAFT_267866 (A0A1E7FSF3), FRACYDRAFT_234841 (A0A1E7FSZ5), FRACYDRAFT_180641 (A0A1E7FU64), FRACYDRAFT_205276 (A0A1E7FWA2)

Pathway: protein ubiquitination (protein modification) in Fragilariopsis cylindrus CCMP1102.
